Protein biosynthesis > organelle machinery > peptide deformylation > formylmethionine deformylase (PDF)
Arabidopsis thaliana, MapMan bin assignment (MapMan store resource 532)

Identifier: 17.6.6.1
Parent bin: Protein biosynthesis > organelle machinery > peptide deformylation

Genes assigned to this bin (2):
- PDF1A (peptide deformylase 1A)
- PDF1B (peptide deformylase 1B)
